Type IVB secretion/DNA transfer system in Pseudohalocynthiibacter aestuariivivens RR4-35

Genome GCF_011040495.1 (Alphaproteobacteria); 1 of 7 orthologous groups present.

- DotG, Type IVB secretion/DNA transfer system protein DotG/IcmE, contains pentapeptide repeats (COG1357): G5B38_RS14770 (WP_165196185.1, 560 aa)
Not found in this genome: DotC (COG6034), DotD (COG6035), DotE (COG6036), DotF (COG6037), DotH (COG6038), DotN (COG6039)
